A KEGG organism pathway
Organism: Segatella copri (Prokaryotes > Bacteria > Bacteroidota > Segatella)
The steps and any description are KEGG's general ones. This genome's genes are matched to them by orthology.
Only part of this genome's gene assignments is listed here.

## Genes
- thiS (LK433_08455): sulfur carrier protein [K03154]

This pathway is Sulfur relay system - Segatella copri.
KEGG pathway pcoi04122
Class: Genetic Information Processing > Folding, sorting and degradation

Ubiquitin and ubiquitin-like proteins (Ubls) are signalling messengers that control many cellular functions, such as cell proliferation, apoptosis, and DNA repair. It is suggested that Ub-protein modification evolved from prokaryotic sulfurtransfer systems. Molybdenum cofactor (Moco) and thiamin are sulfur-containing cofactors whose biosynthesis includes a key sulfur transfer step that uses unique sulfur carrier proteins, MoaD and ThiS. Ubiquitin, MoaD, and ThiS are all structurally related proteins whose C-termini are activated through adenylation by homologous E1-like enzymes. s2T biosynthesis may share similar chemistry with Moco and thiamin synthesis. In Saccharomyces cerevisiae, Urm1 and Uba4 function as part of a ubl protein conjugation system, though they have sequence homology to bacterial sulfur-transfer enzymes and the ability to function in sulfur transfer.
